# Cagra.4093s0018 targets

Organism: Capsella grandiflora
Source: PlantRegMap
Method: promoter motif matches that lie in conserved elements or pass the FunTFBS conservation filter

Targets with a functional binding site (FunTFBS) (12):
Cagra.0483s0055, Cagra.0664s0070, Cagra.0684s0016, Cagra.1372s0011, Cagra.1535s0021, Cagra.1671s0213, Cagra.2515s0071, Cagra.2625s0021, Cagra.3467s0004, Cagra.6571s0002, Cagra.6777s0002, Cagra.7094s0002

Targets with a motif in a conserved element (73):
Cagra.3976s0003, Cagra.1268s0023, Cagra.4643s0002, Cagra.2991s0001, Cagra.0906s0023, Cagra.6456s0004, Cagra.0114s0040, Cagra.1597s0020, Cagra.0993s0019, Cagra.3598s0010, Cagra.0542s0045, Cagra.0056s0022, Cagra.2240s0023, Cagra.3527s0038, Cagra.0612s0069, Cagra.0799s0076, Cagra.8346s0009, Cagra.13359s0003, Cagra.3346s0024, Cagra.4190s0004, Cagra.3807s0020, Cagra.1136s0011, Cagra.3501s0103, Cagra.5575s0005, Cagra.3166s0048,
Cagra.0567s0028, Cagra.1472s0012, Cagra.0873s0003, Cagra.20236s0001, Cagra.8967s0001, Cagra.8563s0001, Cagra.1613s0016, Cagra.1225s0074, Cagra.3356s0007, Cagra.1696s0041, Cagra.8766s0004, Cagra.3356s0010, Cagra.5416s0004, Cagra.4909s0016, Cagra.4290s0020, Cagra.8472s0006, Cagra.2240s0024, Cagra.2098s0071, Cagra.3782s0026, Cagra.1725s0030, Cagra.1085s0011, Cagra.0402s0063, Cagra.0578s0015, Cagra.1398s0025, Cagra.2350s0082,
Cagra.5650s0001, Cagra.14044s0001, Cagra.0447s0009, Cagra.8004s0002, Cagra.0380s0040, Cagra.2925s0034, Cagra.0205s0002, Cagra.2281s0020, Cagra.23565s0006, Cagra.1841s0004, Cagra.1113s0001, Cagra.2197s0024, Cagra.0147s0030, Cagra.0534s0005, Cagra.2236s0033, Cagra.1671s0395, Cagra.3598s0018, Cagra.0551s0004, Cagra.14900s0005, Cagra.1365s0084, Cagra.2968s0011, Cagra.0982s0003, Cagra.2098s0070
